GMP biosynthesis in Leptolinea tardivitalis

Class: Purine metabolism. Proteins placed by automatic annotation (unreviewed entries).

Sub-pathway: GMP from XMP (L-Gln route)
Step 1 of 1: GMP synthase (glutamine-hydrolyzing) (EC 6.3.5.2). Genes: guaA (ADM99_15305, A0A0P6XHC7)
  XMP + L-glutamine + ATP + H2O = GMP + L-glutamate + AMP + diphosphate + 2 H(+) [RHEA:11680]
